# Metabolism of xenobiotics by cytochrome P450 - Betta splendens (Siamese fighting fish)
KEGG pathway bspl00980
Organism: Betta splendens (Siamese fighting fish) (Eukaryotes > Animals > Fishes > other Teleostei)
Derived from the reference map by orthology, which does not show that the pathway is active here.
Class: Metabolism > Xenobiotics biodegradation and metabolism

## Reactions
  (1R,2S)-Naphthalene 1,2-oxide => (1R)-Hydroxy-(2R)-glutathionyl-1,2-dihydronaphthalene. (1R,2S)-Naphthalene 1,2-oxide + Glutathione <=> (1R)-Hydroxy-(2R)-glutathionyl-1,2-dihydronaphthalene (R07002, EC 2.5.1.18). Catalysed by glutathione S-transferase: gsta.1 (114841779), 114842190, mgst3a (114844053), mgst3b (114848191), gstt1b (114852066), 114859447, gstt2 (114861443), gstt1a (114861595), 114861877, 114865586, 114865874, 114865875; glutathione S-transferase kappa 1: 114842966, 114842967.
  (1R,2S)-Naphthalene 1,2-oxide => 1,2-Dihydronaphthalene-1,2-diol. (1R,2S)-Naphthalene 1,2-oxide + H2O <=> 1,2-Dihydronaphthalene-1,2-diol (R07013, EC 3.3.2.9). Catalysed by microsomal epoxide hydrolase: ephx5 (114870553).
  1,2-Dihydronaphthalene-1,2-diol => Naphthalene-1,2-diol. 1,2-Dihydronaphthalene-1,2-diol + NADP+ <=> Naphthalene-1,2-diol + NADPH + H+ (R07015, EC 1.3.1.20). Catalysed by dihydrodiol dehydrogenase / D-xylose 1-dehydrogenase (NADP): 114851776, 114851777, 114852232, 114852789.
  (1S,2R)-Naphthalene 1,2-oxide => (1R)-Glutathionyl-(2R)-hydroxy-1,2-dihydronaphthalene. (1S,2R)-Naphthalene 1,2-oxide + Glutathione <=> (1R)-Glutathionyl-(2R)-hydroxy-1,2-dihydronaphthalene (R07003, EC 2.5.1.18). Catalysed by glutathione S-transferase: gsta.1, 114842190, mgst3a, mgst3b, gstt1b, 114859447, gstt2, gstt1a, 114861877, 114865586, 114865874, 114865875; glutathione S-transferase kappa 1: 114842966, 114842967.
  (1S,2R)-Naphthalene 1,2-oxide => (1S)-Hydroxy-(2S)-glutathionyl-1,2-dihydronaphthalene. (1S,2R)-Naphthalene 1,2-oxide + Glutathione <=> (1S)-Hydroxy-(2S)-glutathionyl-1,2-dihydronaphthalene (R07004, EC 2.5.1.18). Catalysed by glutathione S-transferase: gsta.1, 114842190, mgst3a, mgst3b, gstt1b, 114859447, gstt2, gstt1a, 114861877, 114865586, 114865874, 114865875; glutathione S-transferase kappa 1: 114842966, 114842967.
  (1S,2R)-Naphthalene 1,2-oxide => 1,2-Dihydronaphthalene-1,2-diol. (1S,2R)-Naphthalene 1,2-oxide + H2O <=> 1,2-Dihydronaphthalene-1,2-diol (R07014, EC 3.3.2.9). Catalysed by microsomal epoxide hydrolase: ephx5.
  1-Nitronaphthalene-7,8-oxide => 1-Nitro-7-hydroxy-8-glutathionyl-7,8-dihydronaphthalene. 1-Nitronaphthalene-7,8-oxide + Glutathione <=> 1-Nitro-7-hydroxy-8-glutathionyl-7,8-dihydronaphthalene (R07023, EC 2.5.1.18). Catalysed by glutathione S-transferase: gsta.1, 114842190, mgst3a, mgst3b, gstt1b, 114859447, gstt2, gstt1a, 114861877, 114865586, 114865874, 114865875; glutathione S-transferase kappa 1: 114842966, 114842967.
  1-Nitronaphthalene-7,8-oxide => 1-Nitro-7-glutathionyl-8-hydroxy-7,8-dihydronaphthalene. 1-Nitronaphthalene-7,8-oxide + Glutathione <=> 1-Nitro-7-glutathionyl-8-hydroxy-7,8-dihydronaphthalene (R07024, EC 2.5.1.18). Catalysed by glutathione S-transferase: gsta.1, 114842190, mgst3a, mgst3b, gstt1b, 114859447, gstt2, gstt1a, 114861877, 114865586, 114865874, 114865875; glutathione S-transferase kappa 1: 114842966, 114842967.
  1-Nitronaphthalene-5,6-oxide => 1-Nitro-5-hydroxy-6-glutathionyl-5,6-dihydronaphthalene. 1-Nitronaphthalene-5,6-oxide + Glutathione <=> 1-Nitro-5-hydroxy-6-glutathionyl-5,6-dihydronaphthalene (R07025, EC 2.5.1.18). Catalysed by glutathione S-transferase: gsta.1, 114842190, mgst3a, mgst3b, gstt1b, 114859447, gstt2, gstt1a, 114861877, 114865586, 114865874, 114865875; glutathione S-transferase kappa 1: 114842966, 114842967.
  1-Nitronaphthalene-5,6-oxide => 1-Nitro-5-glutathionyl-6-hydroxy-5,6-dihydronaphthalene. 1-Nitronaphthalene-5,6-oxide + Glutathione <=> 1-Nitro-5-glutathionyl-6-hydroxy-5,6-dihydronaphthalene (R07026, EC 2.5.1.18). Catalysed by glutathione S-transferase: gsta.1, 114842190, mgst3a, mgst3b, gstt1b, 114859447, gstt2, gstt1a, 114861877, 114865586, 114865874, 114865875; glutathione S-transferase kappa 1: 114842966, 114842967.
  1-Nitronaphthalene-5,6-oxide => 1-Nitro-5,6-dihydroxy-dihydronaphthalene. 1-Nitronaphthalene-5,6-oxide + H2O <=> 1-Nitro-5,6-dihydroxy-dihydronaphthalene (R07027, EC 3.3.2.9). Catalysed by microsomal epoxide hydrolase: ephx5.
  Bromobenzene-3,4-oxide => 3,4-Dihydro-3-hydroxy-4-S-glutathionyl bromobenzene. Bromobenzene-3,4-oxide + Glutathione <=> 3,4-Dihydro-3-hydroxy-4-S-glutathionyl bromobenzene (R07069, EC 2.5.1.18). Catalysed by glutathione S-transferase: gsta.1, 114842190, mgst3a, mgst3b, gstt1b, 114859447, gstt2, gstt1a, 114861877, 114865586, 114865874, 114865875; glutathione S-transferase kappa 1: 114842966, 114842967.
  Bromobenzene-3,4-oxide => Bromobenzene-3,4-dihydrodiol. Bromobenzene-3,4-oxide + H2O <=> Bromobenzene-3,4-dihydrodiol (R07071, EC 3.3.2.9). Catalysed by microsomal epoxide hydrolase: ephx5.
  Bromobenzene-2,3-oxide => 2,3-Dihydro-2-S-glutathionyl-3-hydroxy bromobenzene. Bromobenzene-2,3-oxide + Glutathione <=> 2,3-Dihydro-2-S-glutathionyl-3-hydroxy bromobenzene (R07070, EC 2.5.1.18). Catalysed by glutathione S-transferase: gsta.1, 114842190, mgst3a, mgst3b, gstt1b, 114859447, gstt2, gstt1a, 114861877, 114865586, 114865874, 114865875; glutathione S-transferase kappa 1: 114842966, 114842967.
  Bromobenzene-2,3-oxide => Bromobenzene-2,3-dihydrodiol. Bromobenzene-2,3-oxide + H2O <=> Bromobenzene-2,3-dihydrodiol (R07072, EC 3.3.2.9). Catalysed by microsomal epoxide hydrolase: ephx5.
  Benzo[a]pyrene => Benzo[a]pyrene-4,5-oxide + Benzo[a]pyrene-9,10-oxide + Benzo[a]pyrene-7,8-oxide. Benzo[a]pyrene + NADPH + Oxygen + H+ <=> Benzo[a]pyrene-9,10-oxide + NADP+ + H2O (R07079, EC 1.14.14.1). Catalysed by cytochrome P450 family 1 subfamily B1: cyp1b1 (114842071).
  Benzo[a]pyrene-7,8-oxide => Benzo[a]pyrene-7,8-dihydrodiol. Benzo[a]pyrene-7,8-oxide + H2O <=> Benzo[a]pyrene-7,8-dihydrodiol (R07082, EC 3.3.2.9). Catalysed by microsomal epoxide hydrolase: ephx5.
  Benzo[a]pyrene-7,8-dihydrodiol => 7,8-Dihydro-7-hydroxy-8-S-glutathionyl-benzo[a]pyrene. Benzo[a]pyrene-7,8-dihydrodiol + Glutathione <=> 7,8-Dihydro-7-hydroxy-8-S-glutathionyl-benzo[a]pyrene + H2O (R07084, EC 2.5.1.18). Catalysed by glutathione S-transferase: gsta.1, 114842190, mgst3a, mgst3b, gstt1b, 114859447, gstt2, gstt1a, 114861877, 114865586, 114865874, 114865875; glutathione S-transferase kappa 1: 114842966, 114842967.
  Benzo[a]pyrene-7,8-dihydrodiol => Benzo[a]pyrene-7,8-dihydrodiol-9,10-oxide. Benzo[a]pyrene-7,8-dihydrodiol + NADPH + Oxygen + H+ <=> Benzo[a]pyrene-7,8-dihydrodiol-9,10-oxide + NADP+ + H2O (R07085, EC 1.14.14.1). Catalysed by cytochrome P450 family 1 subfamily B1: cyp1b1.
  9-Hydroxybenzo[a]pyrene => 9-Hydroxybenzo[a]pyrene-4,5-oxide. 9-Hydroxybenzo[a]pyrene + NADPH + Oxygen + H+ <=> 9-Hydroxybenzo[a]pyrene-4,5-oxide + NADP+ + H2O (R07087, EC 1.14.14.1). Catalysed by cytochrome P450 family 1 subfamily B1: cyp1b1.
  Benzo[a]pyrene-4,5-oxide => 4,5-Dihydro-4-hydroxy-5-S-glutathionyl-benzo[a]pyrene. Benzo[a]pyrene-4,5-oxide + Glutathione <=> 4,5-Dihydro-4-hydroxy-5-S-glutathionyl-benzo[a]pyrene (R07083, EC 2.5.1.18). Catalysed by glutathione S-transferase: gsta.1, 114842190, mgst3a, mgst3b, gstt1b, 114859447, gstt2, gstt1a, 114861877, 114865586, 114865874, 114865875; glutathione S-transferase kappa 1: 114842966, 114842967.
  Benzo[a]pyrene => Benzo[a]pyrene-4,5-oxide + Benzo[a]pyrene-9,10-oxide + Benzo[a]pyrene-7,8-oxide. Benzo[a]pyrene + NADPH + Oxygen + H+ <=> Benzo[a]pyrene-7,8-oxide + NADP+ + H2O (R07080, EC 1.14.14.1). Catalysed by cytochrome P450 family 1 subfamily B1: cyp1b1.
  Benzo[a]pyrene => Benzo[a]pyrene-4,5-oxide + Benzo[a]pyrene-9,10-oxide + Benzo[a]pyrene-7,8-oxide. Benzo[a]pyrene + NADPH + Oxygen + H+ <=> Benzo[a]pyrene-4,5-oxide + NADP+ + H2O (R07081, EC 1.14.14.1). Catalysed by cytochrome P450 family 1 subfamily B1: cyp1b1.
  2,2-Dichloroacetaldehyde => S-(2,2-Dichloro-1-hydroxy)ethyl glutathione. 2,2-Dichloroacetaldehyde + Glutathione <=> S-(2,2-Dichloro-1-hydroxy)ethyl glutathione (R07091, EC 2.5.1.18). Catalysed by glutathione S-transferase: gsta.1, 114842190, mgst3a, mgst3b, gstt1b, 114859447, gstt2, gstt1a, 114861877, 114865586, 114865874, 114865875; glutathione S-transferase kappa 1: 114842966, 114842967.
  1,1-Dichloroethylene epoxide => 2-(S-Glutathionyl)acetyl chloride. 1,1-Dichloroethylene epoxide + Glutathione <=> 2-(S-Glutathionyl)acetyl chloride + Hydrochloric acid (R07092, EC 2.5.1.18). Catalysed by glutathione S-transferase: gsta.1, 114842190, mgst3a, mgst3b, gstt1b, 114859447, gstt2, gstt1a, 114861877, 114865586, 114865874, 114865875; glutathione S-transferase kappa 1: 114842966, 114842967.
  2-(S-Glutathionyl)acetyl chloride => 2-(S-Glutathionyl)acetyl glutathione. 2-(S-Glutathionyl)acetyl chloride + Glutathione <=> 2-(S-Glutathionyl)acetyl glutathione + Hydrochloric acid (R07094, EC 2.5.1.18). Catalysed by glutathione S-transferase: gsta.1, 114842190, mgst3a, mgst3b, gstt1b, 114859447, gstt2, gstt1a, 114861877, 114865586, 114865874, 114865875; glutathione S-transferase kappa 1: 114842966, 114842967.
  Chloroacetyl chloride => S-(2-Chloroacetyl)glutathione. Chloroacetyl chloride + Glutathione <=> S-(2-Chloroacetyl)glutathione + Hydrochloric acid (R07093, EC 2.5.1.18). Catalysed by glutathione S-transferase: gsta.1, 114842190, mgst3a, mgst3b, gstt1b, 114859447, gstt2, gstt1a, 114861877, 114865586, 114865874, 114865875; glutathione S-transferase kappa 1: 114842966, 114842967.
  Chloral hydrate => Trichloroacetate. Chloral hydrate + NAD+ <=> Trichloroacetate + NADH + H+ (R07104, EC 1.2.1.5). Catalysed by aldehyde dehydrogenase (NAD(P)+): aldh3b1 (114859930), aldh3b4 (114862192).
  Chloral hydrate => Trichloroethanol. Chloral hydrate + NADH + H+ <=> Trichloroethanol + NAD+ + H2O (R07105, EC 1.1.1.1). Catalysed by S-(hydroxymethyl)glutathione dehydrogenase / alcohol dehydrogenase: 114848175, 114848176, 114848345, 114864470.
  Trichloroethanol <=> Trichloroethanol glucuronide. Trichloroethanol + UDP-glucuronate <=> Trichloroethanol glucuronide + UDP (R07106, EC 2.4.1.17). Catalysed by glucuronosyltransferase: ugt5g1 (114844066), 114844363, 114844364, 114845114, 114845622, 114847114, 114852093, 114852095, 114853744, 114861778, 114861779, 114862689, 114862692, 114862693, 114867122, 114869064, 114869065, 114869066, 114869067, 114869068.
  Trichloroethene => S-(1,2-Dichlorovinyl)glutathione. Trichloroethene + Glutathione <=> S-(1,2-Dichlorovinyl)glutathione + Hydrochloric acid (R07100, EC 2.5.1.18). Catalysed by glutathione S-transferase: gsta.1, 114842190, mgst3a, mgst3b, gstt1b, 114859447, gstt2, gstt1a, 114861877, 114865586, 114865874, 114865875; glutathione S-transferase kappa 1: 114842966, 114842967.
  2-Bromoacetaldehyde => S-(Formylmethyl)glutathione. 2-Bromoacetaldehyde + Glutathione <=> S-(Formylmethyl)glutathione + Hydrobromic acid (R07116, EC 2.5.1.18). Catalysed by glutathione S-transferase: gsta.1, 114842190, mgst3a, mgst3b, gstt1b, 114859447, gstt2, gstt1a, 114861877, 114865586, 114865874, 114865875; glutathione S-transferase kappa 1: 114842966, 114842967.
  1,2-Dibromoethane => Glutathione episulfonium ion. 1,2-Dibromoethane + Glutathione + H+ <=> Glutathione episulfonium ion + 2 Hydrobromic acid (R07113, EC 2.5.1.18). Catalysed by glutathione S-transferase: gsta.1, 114842190, mgst3a, mgst3b, gstt1b, 114859447, gstt2, gstt1a, 114861877, 114865586, 114865874, 114865875; glutathione S-transferase kappa 1: 114842966, 114842967.
  Aflatoxin B1-exo-8,9-epoxide => Aflatoxin B1exo-8,9-epoxide-GSH. Aflatoxin B1-exo-8,9-epoxide + Glutathione <=> Aflatoxin B1exo-8,9-epoxide-GSH (R09409, EC 2.5.1.18). Catalysed by glutathione S-transferase: gsta.1, 114842190, mgst3a, mgst3b, gstt1b, 114859447, gstt2, gstt1a, 114861877, 114865586, 114865874, 114865875; glutathione S-transferase kappa 1: 114842966, 114842967.
  Aflatoxin B1-exo-8,9-epoxide => Aflatoxin B1 diol. Aflatoxin B1-exo-8,9-epoxide + H2O <=> Aflatoxin B1 diol (R09410, EC 3.3.2.9). Catalysed by microsomal epoxide hydrolase: ephx5.
  Aflatoxin B1 dialdehyde <=> 1,2,3,4-Tetrahydro-alpha,7-dihydroxy-beta-(hydroxymethyl)-9-methoxy-3,4-dioxocyclopenta[c][1]benzopyran-6-propanal (R09412). Catalysed by aflatoxin B1 aldehyde reductase: akr7a3 (114856300).
  1,2,3,4-Tetrahydro-alpha,7-dihydroxy-beta-(hydroxymethyl)-9-methoxy-3,4-dioxocyclopenta[c][1]benzopyran-6-propanal <=> 6-[2,3-Dihydroxy-1-(hydroxymethyl)propyl]-1,2-dihydro-7-hydroxy-9-methoxy-cyclopenta[c][1]benzopyran-3,4-dione (R09414). Catalysed by aflatoxin B1 aldehyde reductase: akr7a3.
  Aflatoxin B1 dialdehyde <=> alpha-(1,2-Dihydroxyethyl)-1,2,3,4-tetrahydro-7-hydroxy-9-methoxy-3,4-dioxocyclopenta[c][1]benzopyran-6-acetaldehyde (R09413). Catalysed by aflatoxin B1 aldehyde reductase: akr7a3.
  alpha-(1,2-Dihydroxyethyl)-1,2,3,4-tetrahydro-7-hydroxy-9-methoxy-3,4-dioxocyclopenta[c][1]benzopyran-6-acetaldehyde <=> 6-[2,3-Dihydroxy-1-(hydroxymethyl)propyl]-1,2-dihydro-7-hydroxy-9-methoxy-cyclopenta[c][1]benzopyran-3,4-dione (R09415). Catalysed by aflatoxin B1 aldehyde reductase: akr7a3.
  7,12-Dimethylbenz[a]anthracene => 1a,11b-Dihydro-4,9-dimethylbenz[a]anthra[3,4-b]oxirene. 7,12-Dimethylbenz[a]anthracene + Oxygen + NADPH + H+ <=> 1a,11b-Dihydro-4,9-dimethylbenz[a]anthra[3,4-b]oxirene + H2O + NADP+ (R09416, EC 1.14.14.1). Catalysed by cytochrome P450 family 1 subfamily B1: cyp1b1.
  1a,11b-Dihydro-4,9-dimethylbenz[a]anthra[3,4-b]oxirene => trans-3,4-Dihydro-3,4-dihydroxy-7,12-dimethylbenz[a]anthracene. 1a,11b-Dihydro-4,9-dimethylbenz[a]anthra[3,4-b]oxirene + H2O <=> trans-3,4-Dihydro-3,4-dihydroxy-7,12-dimethylbenz[a]anthracene (R09417, EC 3.3.2.9). Catalysed by microsomal epoxide hydrolase: ephx5.
  trans-3,4-Dihydro-3,4-dihydroxy-7,12-dimethylbenz[a]anthracene => (1aalpha,2beta,3alpha,11calpha)-1a,2,3,11c-Tetrahydro-6,11-dimethylbenzo[6,7]phenanthro[3,4-b]oxirene-2,3-diol. trans-3,4-Dihydro-3,4-dihydroxy-7,12-dimethylbenz[a]anthracene + Oxygen + NADPH + H+ <=> (1aalpha,2beta,3alpha,11calpha)-1a,2,3,11c-Tetrahydro-6,11-dimethylbenzo[6,7]phenanthro[3,4-b]oxirene-2,3-diol + H2O + NADP+ (R09418, EC 1.14.14.1). Catalysed by cytochrome P450 family 1 subfamily B1: cyp1b1.
  4-(N-Nitrosomethylamino)-1-(3-pyridyl)-1-butanone => 4-(Methylnitrosamino)-1-(3-pyridyl)-1-butanol. 4-(N-Nitrosomethylamino)-1-(3-pyridyl)-1-butanone + NADPH + H+ <=> 4-(Methylnitrosamino)-1-(3-pyridyl)-1-butanol + NADP+ (R09420, EC 1.1.1.146, 1.1.1.184). Catalysed by carbonyl reductase 1: 114870369, 114870370; corticosteroid 11-beta-dehydrogenase isozyme 1: 114853495, 114853496, 114853497.
  Links 4-(Methylnitrosamino)-1-(3-pyridyl)-1-butanol and 4-(Methylnitrosamino)-1-(3-pyridyl)-1-butanol glucuronide. 4-(Methylnitrosamino)-1-(3-pyridyl)-1-butanol + UDP-glucuronate <=> 4-(Methylnitrosamino)-1-(3-pyridyl)-1-butanol glucuronide + UDP (R09426, EC 2.4.1.17). Catalysed by glucuronosyltransferase: ugt5g1, 114844363, 114844364, 114845114, 114845622, 114847114, 114852093, 114852095, 114853744, 114861778, 114861779, 114862689, 114862692, 114862693, 114867122, 114869064, 114869065, 114869066, 114869067, 114869068.
  Links 4-(Methylnitrosamino)-1-(3-pyridyl)-1-butanol and NNAL-N-glucuronide. 4-(Methylnitrosamino)-1-(3-pyridyl)-1-butanol + UDP-glucuronate <=> NNAL-N-glucuronide + UDP (R09427, EC 2.4.1.17). Catalysed by glucuronosyltransferase: ugt5g1, 114844363, 114844364, 114845114, 114845622, 114847114, 114852093, 114852095, 114853744, 114861778, 114861779, 114862689, 114862692, 114862693, 114867122, 114869064, 114869065, 114869066, 114869067, 114869068.
  7,12-Dimethylbenz[a]anthracene => 7,12-Dimethylbenz[a]anthracene 5,6-oxide. 7,12-Dimethylbenz[a]anthracene + Oxygen + NADPH + H+ <=> 7,12-Dimethylbenz[a]anthracene 5,6-oxide + H2O + NADP+ (R09442, EC 1.14.14.1). Catalysed by cytochrome P450 family 1 subfamily B1: cyp1b1.
  7,12-Dimethylbenz[a]anthracene 5,6-oxide => trans-5,6-Dihydro-5,6-dihydroxy-7,12-dimethylbenz[a]anthracene. 7,12-Dimethylbenz[a]anthracene 5,6-oxide + H2O <=> trans-5,6-Dihydro-5,6-dihydroxy-7,12-dimethylbenz[a]anthracene (R09443, EC 3.3.2.9). Catalysed by microsomal epoxide hydrolase: ephx5.
